fzd7a
Organism: Danio rerio

Ligands in cell-cell communication lists:
wnt11 (Protein Wnt-11): listed by CellChatDB; ncWNT signalling; secreted signaling; KEGG: mmu04310
wnt5a: listed by CellChatDB; ncWNT signalling; secreted signaling; KEGG: mmu04310
wnt5b (Protein Wnt-5b): listed by CellChatDB; ncWNT signalling; secreted signaling; KEGG: mmu04310